S-adenosyl-L-methionine biosynthesis in Isoptericola jiangsuensis

Class: Amino-acid biosynthesis. Proteins placed by automatic annotation (unreviewed entries).

Sub-pathway: S-adenosyl-L-methionine from L-methionine
Step 1 of 1: methionine adenosyltransferase (EC 2.5.1.6). Genes: metK (ATJ88_1931, A0A2A9EVS7)
  L-methionine + ATP + H2O = S-adenosyl-L-methionine + phosphate + diphosphate [RHEA:21080]
